Pathway: Phenylalanine, tyrosine and tryptophan biosynthesis - Prodigiosinella confusarubida ATCC 39006
KEGG pathway serq00400
Organism: Prodigiosinella confusarubida ATCC 39006 (Prokaryotes > Bacteria > Enterobacteria > Prodigiosinella)
The steps and any description are KEGG's general ones. This genome's genes are matched to them by orthology.
Class: Metabolism > Amino acid metabolism

Shikimate pathway, phosphoenolpyruvate + erythrose-4P => chorismate (module M00022, complete in this genome)
(1) Phosphoenolpyruvate + D-Erythrose 4-phosphate => 2-Dehydro-3-deoxy-D-arabino-heptonate 7-phosphate. Phosphoenolpyruvate + D-Erythrose 4-phosphate + H2O <=> 2-Dehydro-3-deoxy-D-arabino-heptonate 7-phosphate + Orthophosphate (R01826, EC 2.5.1.54). Catalysed by 3-deoxy-7-phosphoheptulonate synthase: CWC46_17965, CWC46_12050, CWC46_08390.
(2) 2-Dehydro-3-deoxy-D-arabino-heptonate 7-phosphate => 3-Dehydroquinate. 2-Dehydro-3-deoxy-D-arabino-heptonate 7-phosphate <=> 3-Dehydroquinate + Orthophosphate (R03083, EC 4.2.3.4). Catalysed by 3-dehydroquinate synthase: CWC46_00570.
(3) 3-Dehydroquinate <=> 3-Dehydroshikimate. 3-Dehydroquinate <=> 3-Dehydroshikimate + H2O (R03084, EC 4.2.1.10). Catalysed by 3-dehydroquinate dehydratase I: CWC46_11055; 3-dehydroquinate dehydratase II: aroQ (CWC46_00835).
(4) 3-Dehydroshikimate <=> Shikimate. Shikimate + NADP+ <=> 3-Dehydroshikimate + NADPH + H+ (R02413, EC 1.1.1.25, 1.1.1.282). Catalysed by shikimate dehydrogenase: CWC46_04900; quinate/shikimate dehydrogenase: CWC46_11050.
(5) Shikimate => Shikimate 3-phosphate. ATP + Shikimate <=> ADP + Shikimate 3-phosphate (R02412, EC 2.7.1.71). Catalysed by shikimate kinase: CWC46_00575, CWC46_19180, CWC46_11030.
(6) Shikimate 3-phosphate <=> 5-O-(1-Carboxyvinyl)-3-phosphoshikimate. Phosphoenolpyruvate + Shikimate 3-phosphate <=> Orthophosphate + 5-O-(1-Carboxyvinyl)-3-phosphoshikimate (R03460, EC 2.5.1.19). Catalysed by 3-phosphoshikimate 1-carboxyvinyltransferase: aroA (CWC46_15735).
(7) 5-O-(1-Carboxyvinyl)-3-phosphoshikimate => Chorismate. 5-O-(1-Carboxyvinyl)-3-phosphoshikimate <=> Chorismate + Orthophosphate (R01714, EC 4.2.3.5). Catalysed by chorismate synthase: CWC46_10225.

Tryptophan biosynthesis, chorismate => tryptophan (module M00023, complete in this genome)
(1) Chorismate => Anthranilate. Chorismate + Ammonia <=> Anthranilate + Pyruvate + H2O (R00985, EC 4.1.3.27). Catalysed by anthranilate synthase component I: CWC46_13840; anthranilate synthase component II: CWC46_13845. Alternatively: Chorismate + L-Glutamine <=> Anthranilate + Pyruvate + L-Glutamate (R00986, EC 4.1.3.27). Catalysed by anthranilate synthase component I: CWC46_13840; anthranilate synthase component II: CWC46_13845.
(2) Anthranilate <=> N-(5-Phospho-D-ribosyl)anthranilate. N-(5-Phospho-D-ribosyl)anthranilate + Diphosphate <=> Anthranilate + 5-Phospho-alpha-D-ribose 1-diphosphate (R01073, EC 2.4.2.18). Catalysed by anthranilate phosphoribosyltransferase: trpD (CWC46_13850).
(3) N-(5-Phospho-D-ribosyl)anthranilate <=> 1-(2-Carboxyphenylamino)-1-deoxy-D-ribulose 5-phosphate (R03509, EC 5.3.1.24). Catalysed by indole-3-glycerol phosphate synthase / phosphoribosylanthranilate isomerase: CWC46_13855.
(4) 1-(2-Carboxyphenylamino)-1-deoxy-D-ribulose 5-phosphate <=> Indoleglycerol phosphate. 1-(2-Carboxyphenylamino)-1-deoxy-D-ribulose 5-phosphate <=> Indoleglycerol phosphate + CO2 + H2O (R03508, EC 4.1.1.48). Catalysed by indole-3-glycerol phosphate synthase / phosphoribosylanthranilate isomerase: CWC46_13855.
(5) Indoleglycerol phosphate <=> L-Tryptophan. L-Serine + Indoleglycerol phosphate <=> L-Tryptophan + D-Glyceraldehyde 3-phosphate + H2O (R02722, EC 4.2.1.20). Catalysed by tryptophan synthase alpha chain: CWC46_13865; tryptophan synthase beta chain: trpB (CWC46_13860).

Phenylalanine biosynthesis, chorismate => phenylpyruvate => phenylalanine (module M00024, complete in this genome)
(1) Chorismate <=> Prephenate (R01715, EC 5.4.99.5). Catalysed by chorismate mutase: CWC46_22730; chorismate mutase / prephenate dehydratase: pheA (CWC46_08400); chorismate mutase / prephenate dehydrogenase: tyrA (CWC46_08395).
(2) Prephenate => Phenylpyruvate. Prephenate <=> Phenylpyruvate + H2O + CO2 (R01373, EC 4.2.1.51, 4.2.1.91). Catalysed by cyclohexadienyl dehydratase: CWC46_06605; chorismate mutase / prephenate dehydratase: pheA.
(3) Phenylpyruvate <=> L-Phenylalanine. L-Phenylalanine + 2-Oxoglutarate <=> Phenylpyruvate + L-Glutamate (R00694, EC 2.6.1.1, 2.6.1.57, 2.6.1.9). Catalysed by aspartate aminotransferase: CWC46_15040, CWC46_03450; aspartate aminotransferase: CWC46_11975; histidinol-phosphate aminotransferase: CWC46_15690, hisC (CWC46_08175); aromatic-amino-acid transaminase: CWC46_06590.

Tyrosine biosynthesis, chorismate => HPP => tyrosine (module M00025, complete in this genome)
(1) Chorismate <=> Prephenate. Reaction R01715 (CWC46_22730, pheA, tyrA), as in step 1 of module M00024.
(2) Prephenate <=> 3-(4-Hydroxyphenyl)pyruvate. Prephenate + NAD+ <=> 3-(4-Hydroxyphenyl)pyruvate + CO2 + NADH + H+ (R01728, EC 1.3.1.12). Catalysed by chorismate mutase / prephenate dehydrogenase: tyrA.
(3) 3-(4-Hydroxyphenyl)pyruvate <=> L-Tyrosine. L-Tyrosine + 2-Oxoglutarate <=> 3-(4-Hydroxyphenyl)pyruvate + L-Glutamate (R00734, EC 2.6.1.1, 2.6.1.57, 2.6.1.9). Catalysed by aspartate aminotransferase: CWC46_15040, CWC46_03450; aspartate aminotransferase: CWC46_11975; histidinol-phosphate aminotransferase: CWC46_15690, hisC; aromatic-amino-acid transaminase: CWC46_06590.

Further reactions
  Prephenate => L-Arogenate. Oxaloacetate + L-Arogenate <=> L-Aspartate + Prephenate (R01731, EC 2.6.1.57). Catalysed by aromatic-amino-acid transaminase: CWC46_06590.
  L-Arogenate => L-Phenylalanine. L-Arogenate <=> L-Phenylalanine + H2O + CO2 (R00691, EC 4.2.1.51, 4.2.1.91). Catalysed by cyclohexadienyl dehydratase: CWC46_06605; chorismate mutase / prephenate dehydratase: pheA.
  Shikimate <=> 3-Dehydroshikimate. Shikimate + NAD+ <=> 3-Dehydroshikimate + NADH + H+ (R06847, EC 1.1.1.282). Catalysed by quinate/shikimate dehydrogenase: CWC46_11050.
  Indoleglycerol phosphate <=> Indole. Indoleglycerol phosphate <=> Indole + D-Glyceraldehyde 3-phosphate (R02340, EC 4.2.1.20). Catalysed by tryptophan synthase alpha chain: CWC46_13865; tryptophan synthase beta chain: trpB.
  Indole => L-Tryptophan. L-Serine + Indole <=> L-Tryptophan + H2O (R00674, EC 4.2.1.20). Catalysed by tryptophan synthase alpha chain: CWC46_13865; tryptophan synthase beta chain: trpB.
  Quinate <=> 3-Dehydroquinate. Quinate + NAD+ <=> 3-Dehydroquinate + NADH + H+ (R01872, EC 1.1.1.282). Catalysed by quinate/shikimate dehydrogenase: CWC46_11050.
  Quinate <=> 3-Dehydroquinate. Quinate + NADP+ <=> 3-Dehydroquinate + NADPH + H+ (R06846, EC 1.1.1.282). Catalysed by quinate/shikimate dehydrogenase: CWC46_11050.

Modules complete in this genome
  Shikimate pathway, phosphoenolpyruvate + erythrose-4P => chorismate (M00022)
  Tryptophan biosynthesis, chorismate => tryptophan (M00023)
  Phenylalanine biosynthesis, chorismate => phenylpyruvate => phenylalanine (M00024)
  Tyrosine biosynthesis, chorismate => HPP => tyrosine (M00025)
